Ubiquitin mediated proteolysis - Euwallacea similis
KEGG pathway esim04120
Organism: Euwallacea similis (Eukaryotes > Animals > Insects > Coleoptera)
Derived from the reference map by orthology, which does not show that the pathway is active here.
Class: Genetic Information Processing > Folding, sorting and degradation

[Genes]
  Ubi-p63E (136408335): (RefSeq) polyubiquitin-C isoform X1 [K08770]
  136419068: polyubiquitin-B [K08770]
  RpL40 (136411182): (RefSeq) ubiquitin-ribosomal protein eL40 fusion protein [K02927]
  RpS27A (136415982): (RefSeq) ubiquitin-ribosomal protein eS31 fusion protein [K02977]
  Uba1 (136409327): (RefSeq) ubiquitin-like modifier-activating enzyme 1 [K03178; EC 6.2.1.45]
  Aos1 (136412129): (RefSeq) SUMO-activating enzyme subunit 1 [K10684; EC 6.2.1.45]
  Uba2 (136416397): (RefSeq) SUMO-activating enzyme subunit 2 [K10685; EC 6.2.1.45]
  Uba3 (136413045): (RefSeq) NEDD8-activating enzyme E1 catalytic subunit [K10686; EC 6.2.1.64]
  Ubc6 (136417469): (RefSeq) ubiquitin-conjugating enzyme E2-17 kDa [K10573; EC 2.3.2.23]
  vih (136415004): (RefSeq) probable ubiquitin-conjugating enzyme E2 C [K06688; EC 2.3.2.23]
  eff (136410417): (RefSeq) ubiquitin-conjugating enzyme E2-17 kDa [K06689; EC 2.3.2.23]
  136410147: ubiquitin-conjugating enzyme E2-24 kDa-like [K20217; EC 2.3.2.23]
  136409465: NEDD8-conjugating enzyme UBE2F-like [K10687; EC 2.3.2.34]
  136418238: ubiquitin-conjugating enzyme E2 G1 [K10575; EC 2.3.2.23]
  Ubc7 (136411401): (RefSeq) ubiquitin-conjugating enzyme E2 G2 [K04555; EC 2.3.2.23]
  UbcE2H (136409356): (RefSeq) ubiquitin-conjugating enzyme E2 H isoform X1 [K10576; EC 2.3.2.23]
  lwr (136409099): (RefSeq) SUMO-conjugating enzyme UBC9-B [K10577]
  136411551: ubiquitin-conjugating enzyme E2 J1-like [K10578; EC 2.3.2.23]
  136414947: ubiquitin-conjugating enzyme E2 J2-like [K04554; EC 2.3.2.23]
  Ubc4 (136411353): (RefSeq) ubiquitin-conjugating enzyme E2-22 kDa [K04649; EC 2.3.2.23]
  Ubc10 (136416367): (RefSeq) ubiquitin-conjugating enzyme E2 L3 [K04552; EC 2.3.2.23]
  UbcE2M (136411638): (RefSeq) NEDD8-conjugating enzyme Ubc12 [K10579; EC 2.3.2.34]
  136417232: ubiquitin-conjugating enzyme E2 N isoform X1 [K10580; EC 2.3.2.23]
  136418465: ubiquitin-conjugating enzyme E2 N-like [K10580; EC 2.3.2.23]
  136411482: (E3-independent) E2 ubiquitin-conjugating enzyme UBE2O [K10581; EC 2.3.2.24]
  136409096: ubiquitin-conjugating enzyme E2Q-like protein 1 [K10582; EC 2.3.2.23]
  136416616: ubiquitin-conjugating enzyme E2 Q2 [K10582; EC 2.3.2.23]
  136410689: ubiquitin-conjugating enzyme E2 R2 [K02207; EC 2.3.2.23]
  136409939: ubiquitin-conjugating enzyme E2 S [K10583; EC 2.3.2.23]
  136415506: ubiquitin-conjugating enzyme E2 W [K10688; EC 2.3.2.23, 2.3.2.25]
  Bruce (136417677): (RefSeq) baculoviral IAP repeat-containing protein 6 isoform X1 [K10586; EC 2.3.2.23]
  Ube3a (136409355): (RefSeq) ubiquitin-protein ligase E3A isoform X1 [K10587; EC 2.3.2.26]
  136409305: ubiquitin-protein ligase E3B [K10588; EC 2.3.2.26]
  136415872: ubiquitin-protein ligase E3C [K10589; EC 2.3.2.26]
  Smurf (136416878): (RefSeq) E3 ubiquitin-protein ligase SMURF2 [K04678; EC 2.3.2.26]
  Su(dx) (136416790): (RefSeq) E3 ubiquitin-protein ligase Su(dx) [K05633; EC 2.3.2.26]
  ctrip (136414784): (RefSeq) E3 ubiquitin-protein ligase TRIP12 isoform X1 [K10590; EC 2.3.2.26]
  Nedd4 (136408707): (RefSeq) E3 ubiquitin-protein ligase Nedd-4 isoform X1 [K10591; EC 2.3.2.26]
  HUWE1 (136409636): (RefSeq) E3 ubiquitin-protein ligase HUWE1 isoform X1 [K10592; EC 2.3.2.26]
  hyd (136412155): (RefSeq) E3 ubiquitin-protein ligase hyd isoform X1 [K10593; EC 2.3.2.26]
  136408492: probable E3 ubiquitin-protein ligase HERC1 [K10594; EC 2.3.2.26]
  HERC2 (136412192): (RefSeq) E3 ubiquitin-protein ligase HERC2 [K10595; EC 2.3.2.26]
  Herc4 (136410279): (RefSeq) probable E3 ubiquitin-protein ligase HERC4 isoform X1 [K10615; EC 2.3.2.26]
  Ube4A (136411398): (RefSeq) ubiquitin conjugation factor E4 A [K10596; EC 2.3.2.27]
  Ube4B (136417853): (RefSeq) ubiquitin conjugation factor E4 B [K10597; EC 2.3.2.27]
  STUB1 (136411769): (RefSeq) E3 ubiquitin-protein ligase CHIP [K09561; EC 2.3.2.27]
  136418746: RING-type E3 ubiquitin-protein ligase PPIL2 [K10598; EC 5.2.1.8]
  Prp19 (136409891): (RefSeq) pre-mRNA-processing factor 19 [K10599; EC 2.3.2.27]
  Ubox5 (136415191): RING finger protein 37 [K10600; EC 2.3.2.27]
  136415878: E3 ubiquitin-protein ligase Mdm2-like isoform X1 [K06643; EC 2.3.2.27]
  Cbl (136414463): (RefSeq) E3 ubiquitin-protein ligase CBL-B [K04707; EC 2.3.2.27]
  park (136415068): (RefSeq) E3 ubiquitin-protein ligase parkin [K04556; EC 2.3.2.31]
  136410285: uncharacterized protein isoform X1 [K04506; EC 2.3.2.27]
  136410449: uncharacterized protein isoform X1 [K04506; EC 2.3.2.27]
  136410587: E3 ubiquitin-protein ligase sina-like [K04506; EC 2.3.2.27]
  136414661: E3 ubiquitin-protein ligase sina-like [K04506; EC 2.3.2.27]
  136416758: uncharacterized protein [K04506; EC 2.3.2.27]
  136416973: uncharacterized protein [K04506; EC 2.3.2.27]
  136418001: E3 ubiquitin-protein ligase Siah1-like isoform X1 [K04506; EC 2.3.2.27]
  Traf6 (136409006): (RefSeq) TNF receptor-associated factor 6 [K03175; EC 2.3.2.27]
  136417486: E3 ubiquitin-protein ligase COP1-like [K10143; EC 2.3.2.27]
  Rchy1 (136408559): (RefSeq) RING finger and CHY zinc finger domain-containing protein 1 [K10144; EC 2.3.2.27]
  Diap2 (136420172): (RefSeq) death-associated inhibitor of apoptosis 2 isoform X1 [K16060]
  136420210: death-associated inhibitor of apoptosis 1-like [K16061]
  Su(var)2-10 (136419632): (RefSeq) E3 SUMO-protein ligase PIAS2 isoform X1 [K04706; EC 2.3.2.-]
  sip3 (136417238): (RefSeq) E3 ubiquitin-protein ligase synoviolin A [K10601; EC 2.3.2.27]
  136416476: E3 ubiquitin-protein ligase FANCL-like isoform X1 [K10606; EC 2.3.2.27]
  136409771: E3 ubiquitin-protein ligase TRIM37 isoform X1 [K10608; EC 2.3.2.27]
  Roc1a (136408371): (RefSeq) RING-box protein 1A [K03868; EC 2.3.2.32]
  136414638: cullin-1-like isoform X1 [K03347]
  SkpA (136413935): (RefSeq) S-phase kinase-associated protein 1 isoform X1 [K03094]
  slmb (136413210): (RefSeq) beta-TrCP isoform X1 [K03362]
  Skp2 (136416739): (RefSeq) S-phase kinase-associated protein 2 [K03875]
  ago (136415488): F-box/WD repeat-containing protein 7-like isoform X1 [K10260]
  Cul2 (136418969): (RefSeq) cullin-2 isoform X1 [K03870]
  EloC (136410971): (RefSeq) elongin-C isoform X1 [K03872]
  EloB (136409580): (RefSeq) elongin-B [K03873]
  136419592: uncharacterized protein [K03871]
  Cul3 (136416376): (RefSeq) cullin-3 isoform X1 [K03869]
  Keap1 (136409960): (RefSeq) kelch-like ECH-associated protein 1B isoform X1 [K10456]
  RhoBTB (136413356): (RefSeq) rho-related BTB domain-containing protein 1 [K07868]
  Cul4 (136409716): (RefSeq) cullin-4A [K10609]
  pic (136411112): (RefSeq) DNA damage-binding protein 1 [K10610]
  abo (136412210): (RefSeq) DET1 homolog isoform X1 [K10571]
  Roc2 (136408891): (RefSeq) RING-box protein 2 [K10611]
  Cul5 (136412092): (RefSeq) cullin-5 [K10612]
  lmgA (136414648): (RefSeq) anaphase-promoting complex subunit 11 [K03358]
  morula (136418181): (RefSeq) anaphase-promoting complex subunit 2 [K03349]
  fzy (136410667): (RefSeq) cell division cycle protein 20 homolog [K03363]
  cort (136414885): (RefSeq) protein cortex [K03363]
  fzr (136408839): (RefSeq) fizzy-related protein homolog isoform X1 [K03364]
  shtd (136412681): (RefSeq) anaphase-promoting complex subunit 1 [K03348]
  Cdc27 (136411466): (RefSeq) cell division cycle protein 27 homolog [K03350]
  APC4 (136417482): (RefSeq) anaphase-promoting complex subunit 4 [K03351]
  ida (136415653): (RefSeq) anaphase-promoting complex subunit 5 isoform X1 [K03352]
  Cdc16 (136413708): (RefSeq) cell division cycle protein 16 homolog isoform X1 [K03353]
  APC7 (136409817): (RefSeq) anaphase-promoting complex subunit 7 [K03354]
  Cdc23 (136414426): (RefSeq) cell division cycle protein 23 homolog [K03355]
  136409012: anaphase-promoting complex subunit 10-like [K03357]
  136412996: anaphase-promoting complex subunit 10-like isoform X1 [K03357]
  136410866: anaphase-promoting complex subunit 15 [K25228]
